Isoprenoid biosynthesis in Zymomonas mobilis sub mobilis NCIMB 11163

Genome GCF_000024245.1 (Alphaproteobacteria); 8 of 18 orthologous groups present.

- GpsA, Glycerol-3-phosphate dehydrogenase (COG0240; EC 1.1.1.94): ZA10_RS06350 (WP_012817602.1, 340 aa)
- Dxr, 1-deoxy-D-xylulose 5-phosphate reductoisomerase (COG0743; EC 1.1.1.267): ZA10_RS00910 (WP_012816946.1, 388 aa)
- IspA, Geranylgeranyl pyrophosphate synthase (COG0142; EC 2.5.1.10): ZA10_RS02245 (WP_012817111.1, 298 aa), ZA10_RS03565 (WP_012817259.1, 337 aa)
- IspD, 2-C-methyl-D-erythritol 4-phosphate cytidylyltransferase (COG1211; EC 2.7.7.60): ZA10_RS01020 (WP_012816958.1, 386 aa), ZA10_RS04560 (WP_012817368.1, 447 aa)
- IspE, 4-diphosphocytidyl-2-C-methyl-D-erythritol 2-phosphate synthase (COG1947; EC 2.7.1.148): ZA10_RS00765 (WP_012816927.1, 282 aa)
- IspF, 2-C-methyl-D-erythritol 2,4-cyclodiphosphate synthase (COG0245; EC 4.6.1.12): ZA10_RS01020 (WP_012816958.1, 386 aa)
- IspG, 4-hydroxy-3-methylbut-2-enyl diphosphate synthase IspG/GcpE (COG0821; EC 1.17.7.1;EC 1.17.7.3): ZA10_RS05290 (WP_012817456.1, 377 aa)
- IspH, 4-Hydroxy-3-methylbut-2-enyl diphosphate reductase IspH (COG0761; EC 1.17.7.4): ZA10_RS02150 (WP_011240741.1, 340 aa)
Not found in this genome: GlpA (COG0578), DAK1 (COG2376), GldA (COG0371), PksG (COG3425), HMG1 (COG1257), ERG12 (COG1577), ERG8 (COG3890), MVD1 (COG3407), Idi (COG1443), LldD (COG1304)
